Organism: Coffea canephora
Source: MapMan bin assignment (PLAZA 5.0)

Genes assigned to this bin (2):
- Cc02_g37720
- Cc06_g01720

MapMan bin: Lipid metabolism > fatty acid biosynthesis > acetyl-CoA carboxylation > polymeric acetyl-CoA carboxylase complex > carboxyltransferase subunit alpha
Identifier: 5.1.3.2.1
Parent bin: Lipid metabolism > fatty acid biosynthesis > acetyl-CoA carboxylation > polymeric acetyl-CoA carboxylase complex
